Pathway: Galactose metabolism - Beijerinckiaceae bacterium RH AL1
KEGG pathway bbar00052
Organism: Beijerinckiaceae bacterium RH AL1 (Prokaryotes > Bacteria > Alphaproteobacteria > unclassified Beijerinckiaceae)
Projected from a reference pathway through KEGG orthologs, so not all of it need apply to this organism.
Class: Metabolism > Carbohydrate metabolism

[Galactose degradation, Leloir pathway, galactose => alpha-D-glucose-1P (module M00632, partly present)]
1) D-Galactose <=> alpha-D-Galactose (R10619, EC 5.1.3.3). Catalysed by aldose 1-epimerase: mro (RHAL1_00793), RHAL1_02765.
2) alpha-D-Galactose => alpha-D-Galactose 1-phosphate. Reaction R01092. No gene is listed for this step.
3) alpha-D-Galactose 1-phosphate + UDP-glucose <=> UDP-alpha-D-galactose + D-Glucose 1-phosphate. Reaction R00955. No gene is listed for this step.
4) UDP-alpha-D-galactose <=> UDP-glucose. UDP-glucose <=> UDP-alpha-D-galactose (R00291, EC 5.1.3.2). Catalysed by UDP-glucose 4-epimerase: exoB (RHAL1_01187).

[Further reactions]
2-Dehydro-3-deoxy-D-galactonate => 2-Dehydro-3-deoxy-6-phospho-D-galactonate. ATP + 2-Dehydro-3-deoxy-D-galactonate <=> ADP + 2-Dehydro-3-deoxy-6-phospho-D-galactonate (R03387, EC 2.7.1.58). Catalysed by 2-dehydro-3-deoxygalactonokinase: RHAL1_00795.
2-Dehydro-3-deoxy-6-phospho-D-galactonate => D-Glyceraldehyde 3-phosphate. 2-Dehydro-3-deoxy-6-phospho-D-galactonate <=> Pyruvate + D-Glyceraldehyde 3-phosphate (R01064, EC 4.1.2.21). Catalysed by 2-dehydro-3-deoxyphosphogalactonate aldolase: dgoA (RHAL1_00796).
D-Galactose => D-Galactono-1,4-lactone. D-Galactose + NAD+ <=> D-Galactono-1,4-lactone + NADH + H+ (R01094, EC 1.1.1.48). Catalysed by D-galactose 1-dehydrogenase: araA (RHAL1_00797).
D-Galactose => D-Galactono-1,4-lactone. D-Galactose + NADP+ <=> D-Galactono-1,4-lactone + NADPH + H+ (R01097, EC 1.1.1.48). Catalysed by D-galactose 1-dehydrogenase: araA.
alpha-D-Glucose <=> alpha-D-Glucose 6-phosphate. ATP + alpha-D-Glucose <=> ADP + alpha-D-Glucose 6-phosphate (R01786, EC 2.7.1.2). Catalysed by glucokinase: RHAL1_02883.
Sucrose => D-Glucose + D-Fructose. Sucrose + H2O <=> D-Fructose + D-Glucose (R00801, EC 3.2.1.20). Catalysed by alpha-glucosidase: aglA_1 (RHAL1_02961).
D-Glucose 1-phosphate <=> UDP-glucose. UTP + D-Glucose 1-phosphate <=> Diphosphate + UDP-glucose (R00289, EC 2.7.7.9). Catalysed by UTP--glucose-1-phosphate uridylyltransferase: exoN (RHAL1_03599).
D-Glucose 1-phosphate <=> alpha-D-Glucose 6-phosphate (R00959, EC 5.4.2.2). Catalysed by phosphoglucomutase: pgm (RHAL1_02979); phosphomannomutase / phosphoglucomutase: RHAL1_02737.
